Chromatin organisation > post-translational histone modification > histone lysine methylation > class-I histone methyltransferase activities > PRC2 histone methylation complex > associated protein factors
Schrenkiella parvula, MapMan bin assignment (PLAZA 5.0)

Identifier: 12.3.3.2.1.2
Parent bin: Chromatin organisation > post-translational histone modification > histone lysine methylation > class-I histone methyltransferase activities > PRC2 histone methylation complex
Child terms with annotated genes: Chromatin organisation > post-translational histone modification > histone lysine methylation > class-I histone methyltransferase activities > PRC2 histone methylation complex > associated protein factors > PRC2-recruiting factor (TRB) (3); Chromatin organisation > post-translational histone modification > histone lysine methylation > class-I histone methyltransferase activities > PRC2 histone methylation complex > associated protein factors > PRC2-VRN-interacting factor (VIN3/VEL) (4); Chromatin organisation > post-translational histone modification > histone lysine methylation > class-I histone methyltransferase activities > PRC2 histone methylation complex > associated protein factors > chromatin-silencing modulator (BLI) (1); Chromatin organisation > post-translational histone modification > histone lysine methylation > class-I histone methyltransferase activities > PRC2 histone methylation complex > associated protein factors > chromatin-silencing modulator (ALP1) (1); Chromatin organisation > post-translational histone modification > histone lysine methylation > class-I histone methyltransferase activities > PRC2 histone methylation complex > associated protein factors > chromatin-silencing modulator (ALP2) (1); Chromatin organisation > post-translational histone modification > histone lysine methylation > class-I histone methyltransferase activities > PRC2 histone methylation complex > associated protein factors > histone H3 methylation reader (PWO) (3); Chromatin organisation > post-translational histone modification > histone lysine methylation > class-I histone methyltransferase activities > PRC2 histone methylation complex > associated protein factors > histone H3 demethylase (ICU11/CP) (2)

Chromatin organisation > post-translational histone modification > histone lysine methylation > class-I histone methyltransferase activities > PRC2 histone methylation complex > associated protein factors > PRC2-recruiting factor (TRB) (3):
- Sp1g36800
- Sp5g12250
- Sp2g29070

Chromatin organisation > post-translational histone modification > histone lysine methylation > class-I histone methyltransferase activities > PRC2 histone methylation complex > associated protein factors > PRC2-VRN-interacting factor (VIN3/VEL) (4):
Sp7g28080, Sp3g32350, Sp3g22200, Sp6g19100

Chromatin organisation > post-translational histone modification > histone lysine methylation > class-I histone methyltransferase activities > PRC2 histone methylation complex > associated protein factors > chromatin-silencing modulator (BLI) (1):
Sp3g21980

Chromatin organisation > post-translational histone modification > histone lysine methylation > class-I histone methyltransferase activities > PRC2 histone methylation complex > associated protein factors > chromatin-silencing modulator (ALP1) (1):
- Sp5g00260

Chromatin organisation > post-translational histone modification > histone lysine methylation > class-I histone methyltransferase activities > PRC2 histone methylation complex > associated protein factors > chromatin-silencing modulator (ALP2) (1):
- Sp2g22840

Chromatin organisation > post-translational histone modification > histone lysine methylation > class-I histone methyltransferase activities > PRC2 histone methylation complex > associated protein factors > histone H3 methylation reader (PWO) (3):
- Sp1g38400
- Sp3g02180
- Sp3g19340

Chromatin organisation > post-translational histone modification > histone lysine methylation > class-I histone methyltransferase activities > PRC2 histone methylation complex > associated protein factors > histone H3 demethylase (ICU11/CP) (2):
Sp3g16320, Sp1g20410
